Glycerol degradation via glycerol kinase pathway in Terriglobus roseus

Class: Polyol metabolism. Proteins placed by automatic annotation (unreviewed entries).

Sub-pathway: sn-glycerol 3-phosphate from glycerol
Step 1 of 1: glycerol kinase (EC 2.7.1.30). Genes: glpK (SAMN05444167_3419, A0A1G7P826)
  glycerol + ATP = sn-glycerol 3-phosphate + ADP + H(+) [RHEA:21644]
